Viral life cycle - HIV-1 - Candidatus Koribacter versatilis
KEGG pathway aba03250
Organism: Candidatus Koribacter versatilis (Prokaryotes > Bacteria > Acidobacteriota > Korobacter)
Genes are placed on KEGG's reference pathway by orthology. The organism may not use every step.
Class: Genetic Information Processing > Information processing in viruses

Genes
* Acid345_2561: Peptidylprolyl isomerase [K03767; EC 5.2.1.8]
* Acid345_2580: Peptidylprolyl isomerase [K03767; EC 5.2.1.8]
